One subsystem of EMBL GEMs Salinimicrobium catena CGMCC 1 6101, a genome-scale metabolic model of Salinimicrobium catena CGMCC 1 6101: 6 reactions and 4 genes.
The model file names no subsystems; reactions are grouped by the subsystem or pathway that their identifiers have in BiGG, VMH, KEGG or MetaCyc, so a group may be only a fragment of its pathway.

reaction | equation | compartment | EC | gene rule | PMID
4 Hydroxyphenylpyruvateoxygen oxidoreductase | 3-(4-Hydroxyphenyl)pyruvate + O2 -> CO2 + Homogentisate | cytosol | 1.13.11.27 | WP_093111627.1 | -
Homogentisateoxygen 1 2 oxidoreductase  decyclizing | O2 + Homogentisate -> H+ + 4 Maleylacetoacetate | cytosol | 1.13.11.5 | WP_093111625.1 | -
Maleylacetoacetate isomerase | 4 Maleylacetoacetate -> 4 Fumarylacetoacetate | cytosol | 5.2.1.2 | - | -
Fumarylacetoacetase | H2O + 4 Fumarylacetoacetate -> Acetoacetate + Fumarate + H+ | cytosol | 3.7.1.2 | WP_093112454.1 | -
5 carboxymethyl 2 hydroxymuconate delta isomerase | 5-Carboxymethyl-2-hydroxymuconate -> 5-Carboxy-2-oxohept-3-enedioate | cytosol | 5.3.3.10 | - | -
2-hydroxyhepta-2,4-diene-1,7-dioate isomerase | 2-Hydroxyhepta-2-4-dienedioate <-> 2-Oxohept-3-ene-1,7-dioate | cytosol | - | WP_093113657.1 | -

Subsystem: Tyrosine metabolism